L-phenylalanine biosynthesis in Flavobacterium sangjuense

Class: Amino-acid biosynthesis. Proteins placed by automatic annotation (unreviewed entries).

Sub-pathway: phenylpyruvate from prephenate
Step 1 of 1: prephenate dehydratase (EC 4.2.1.51). Genes: pheA (GS03_01039, A0A4P7PRM4)
  prephenate + H(+) = 3-phenylpyruvate + CO2 + H2O [RHEA:21648]
